# Lipid metabolism > glycerolipid biosynthesis > triacylglycerol > acyl-CoA:diacylglycerol acyltransferase activities

Organism: Brachypodium distachyon
Source: MapMan bin assignment (PLAZA 5.0)

Lipid metabolism > glycerolipid biosynthesis > triacylglycerol > acyl-CoA:diacylglycerol acyltransferase activities > acyl-CoA:diacylglycerol acyltransferase (DGAT1) (2):
- LOC100827885 (diacylglycerol O-acyltransferase 1-1)
- LOC100832396 (diacylglycerol O-acyltransferase 1-2)

Lipid metabolism > glycerolipid biosynthesis > triacylglycerol > acyl-CoA:diacylglycerol acyltransferase activities > acyl-CoA:diacylglycerol acyltransferase (DGAT2) (2):
LOC100833274 LOC100837764

Lipid metabolism > glycerolipid biosynthesis > triacylglycerol > acyl-CoA:diacylglycerol acyltransferase activities > cytosolic acyl-CoA:diacylglycerol acyltransferase (DGAT3) (1):
- LOC100840310 (diacylglycerol O-acyltransferase 3, cytosolic)

Identifier: 5.2.3.1
Parent bin: Lipid metabolism > glycerolipid biosynthesis > triacylglycerol
Child terms with annotated genes: Lipid metabolism > glycerolipid biosynthesis > triacylglycerol > acyl-CoA:diacylglycerol acyltransferase activities > acyl-CoA:diacylglycerol acyltransferase (DGAT1) (2); Lipid metabolism > glycerolipid biosynthesis > triacylglycerol > acyl-CoA:diacylglycerol acyltransferase activities > acyl-CoA:diacylglycerol acyltransferase (DGAT2) (2); Lipid metabolism > glycerolipid biosynthesis > triacylglycerol > acyl-CoA:diacylglycerol acyltransferase activities > cytosolic acyl-CoA:diacylglycerol acyltransferase (DGAT3) (1)
